MapMan bin: External stimuli response > toxic compounds > arsenic > vacuolar sequestration
Species: Manihot esculenta
Database: MapMan bin assignment (MapMan store resource 540)
Identifier: 26.7.2.4
Parent bin: External stimuli response > toxic compounds > arsenic
Child terms with annotated genes: External stimuli response > toxic compounds > arsenic > vacuolar sequestration > glutathione S-conjugate transporter (2)

External stimuli response > toxic compounds > arsenic > vacuolar sequestration > glutathione S-conjugate transporter (2):
- LOC110617612 (ABC transporter C family member 2)
- LOC110617307 (ABC transporter C family member 12)
